Organism: Corynebacterium wankanglinii. Proteins placed by automatic annotation (unreviewed entries).

Sub-pathway: pimeloyl-CoA from pimelate
Step 1 of 1: 6-carboxyhexanoate--CoA ligase (EC 6.2.1.14). Genes: bioW (HMA55_04210, A0A7H0K8R5)
  heptanedioate + ATP + CoA = 6-carboxyhexanoyl-CoA + AMP + diphosphate [RHEA:14781]

Pathway: pimeloyl-CoA biosynthesis (metabolic intermediate metabolism) in Corynebacterium wankanglinii.
